Photosynthesis > photophosphorylation > photosystem II > repair and reassembly cycle > assembly factor (MET1)
Glycine max, MapMan bin assignment (MapMan store resource 533)

Identifier: 1.1.1.4.7
Parent bin: Photosynthesis > photophosphorylation > photosystem II > repair and reassembly cycle

Genes assigned to this bin (2):
- LOC100820619 (PDZ and TPR domain-containing protein)
- SHOOT1 (SHOOT1 protein)
